L-lysine degradation via saccharopine pathway in Oharaeibacter diazotrophicus

Class: Amino-acid degradation. Proteins placed by automatic annotation (unreviewed entries).

Sub-pathway: glutaryl-CoA from L-lysine
Step 6 of 6: dihydrolipoyllysine-residue succinyltransferase (EC 2.3.1.61). Genes: EDD54_4236 (A0A4R6R882)
  N(6)-[(R)-dihydrolipoyl]-L-lysyl-[protein] + succinyl-CoA = N(6)-[(R)-S(8)-succinyldihydrolipoyl]-L-lysyl-[protein] + CoA [RHEA:15213]
